# RNA biosynthesis > RNA polymerase II-dependent transcription > transcription co-activation > SAGA complex > DUB histone deubiquitinating module > component SGF11

Organism: Oryza alta
Source: MapMan bin assignment (PLAZA 5.0)

Genes assigned to this bin (2):
- GWHGAZTO034293
- GWHGAZTO083204

Identifier: 15.3.4.3.2.1
Parent bin: RNA biosynthesis > RNA polymerase II-dependent transcription > transcription co-activation > SAGA complex > DUB histone deubiquitinating module
